Corynebacterium amycolatum YSMAA1_2_C5
======================================

Carbohydrate-active enzymes of this genome, by CAZy family (locus or protein name [GenBank protein]).
Taxonomy ID: 43765
Lineage: cellular organisms; Bacteria; Bacillati; Actinomycetota; Actinomycetes; Mycobacteriales; Corynebacteriaceae; Corynebacterium
Glycoside Hydrolases (GH) in 16 proteins; GlycosylTransferases (GT) in 24 proteins; Carbohydrate Esterases (CE) in 5 proteins; Carbohydrate-Binding Modules (CBM) in 2 proteins

GH5 (1): ACKFRV_05220 [XLN58598.1]
GH13 (5): ACKFRV_02065 (TreZ) [XLN58014.1]; ACKFRV_02095 (TreY) [XLN58020.1]; ACKFRV_01140 (TreS) [XLN57847.1]; ACKFRV_05370 [XLN58627.1]; ACKFRV_04880 [XLN58534.1]
GH25 (1): ACKFRV_08525 [XLN57212.1]
GH65 (1): ACKFRV_07725 [XLN57070.1]
GH76 (1): ACKFRV_09985 [XLN57477.1]
GH77 (1): ACKFRV_01170 (MalQ) [XLN57853.1]
GHnc (4): ACKFRV_00395 [XLN57711.1]; ACKFRV_00675 [XLN57763.1]; ACKFRV_08815 (fragment) [XLN57266.1]; ACKFRV_00045 [XLN57645.1]
GT2 (7): ACKFRV_08460 [XLN57199.1]; ACKFRV_06480 [XLN56846.1]; ACKFRV_08475 [XLN57202.1]; ACKFRV_02940 [XLN58176.1]; ACKFRV_07770 [XLN57079.1]; ACKFRV_07775 [XLN57080.1]; ACKFRV_09430 [XLN57372.1]
GT4 (7): ACKFRV_07665 (MshA) [XLN58703.1]; ACKFRV_08645 [XLN57234.1]; ACKFRV_01740 [XLN57953.1]; ACKFRV_09700 [XLN57424.1]; ACKFRV_05215 (GlgA) [XLN58597.1]; ACKFRV_03690 [XLN58319.1]; ACKFRV_07415 [XLN57014.1]
GT28 (1): ACKFRV_01865 (MurG) [XLN57977.1]
GT35 (1): ACKFRV_04815 [XLN58521.1]
GT39 (1): ACKFRV_00365 [XLN57705.1]
GT51 (2): ACKFRV_09115 [XLN57316.1]; ACKFRV_07965 [XLN57115.1]
GT53 (1): ACKFRV_08515 [XLN57210.1]
GT85 (1): ACKFRV_08510 [XLN57209.1]
GT87 (1): ACKFRV_08730 [XLN57250.1]
GT119 (2): ACKFRV_01860 (FtsW) [XLN57976.1]; ACKFRV_08865 [XLN57274.1]
CE1 (3): ACKFRV_09445 [XLN57374.1]; ACKFRV_09450 [XLN57375.1]; ACKFRV_09425 [XLN57371.1]
CE14 (2): ACKFRV_05295 (MshB) [XLN58612.1]; ACKFRV_00730 (McA) [XLN57773.1]
CBM48+GH13 (2): ACKFRV_04885 (GlgB) [XLN58535.1]; ACKFRV_02110 (GlgX) [XLN58023.1]